Lipoic acid metabolism - Mycolicibacterium helvum
KEGG pathway mhev00785
Organism: Mycolicibacterium helvum (Prokaryotes > Bacteria > Actinomycetota > Mycolicibacterium)
The steps and any description are KEGG's general ones. This genome's genes are matched to them by orthology.
Class: Metabolism > Metabolism of cofactors and vitamins

Pyruvate oxidation, pyruvate => acetyl-CoA (module M00307, complete in this genome)
Step 1: Pyruvate + Thiamin diphosphate => 2-(alpha-Hydroxyethyl)thiamine diphosphate. Pyruvate + Thiamin diphosphate <=> 2-(alpha-Hydroxyethyl)thiamine diphosphate + CO2 (R00014, EC 1.2.4.1). Catalysed by pyruvate dehydrogenase E1 component: aceE (MHEL_60210).
Step 2: 2-(alpha-Hydroxyethyl)thiamine diphosphate + Enzyme N6-(lipoyl)lysine <=> [Dihydrolipoyllysine-residue acetyltransferase] S-acetyldihydrolipoyllysine + Thiamin diphosphate (R03270, EC 1.2.4.1). Catalysed by pyruvate dehydrogenase E1 component: aceE.
Step 3: [Dihydrolipoyllysine-residue acetyltransferase] S-acetyldihydrolipoyllysine => Acetyl-CoA + Enzyme N6-(dihydrolipoyl)lysine. Acetyl-CoA + Enzyme N6-(dihydrolipoyl)lysine <=> CoA + [Dihydrolipoyllysine-residue acetyltransferase] S-acetyldihydrolipoyllysine (R02569, EC 2.3.1.12). Catalysed by pyruvate dehydrogenase E2 component (dihydrolipoyllysine-residue acetyltransferase): MHEL_37550, sucB (MHEL_59000).
  Alternative to steps 1-3: Pyruvate => Acetyl-CoA. Pyruvate + CoA + NAD+ <=> Acetyl-CoA + CO2 + NADH + H+ (R00209, EC 1.2.1.104). Catalysed by pyruvate dehydrogenase E1 component: aceE; dihydrolipoyl dehydrogenase: lpdA (MHEL_15020), pdhD (MHEL_32050); pyruvate dehydrogenase E2 component (dihydrolipoyllysine-residue acetyltransferase): MHEL_37550, sucB. Alternatively: 2 Reduced ferredoxin + Acetyl-CoA + CO2 + 2 H+ <=> 2 Oxidized ferredoxin + Pyruvate + CoA (R01196, EC 1.2.7.1). Catalysed by pyruvate-ferredoxin/flavodoxin oxidoreductase: nifJ-1 (MHEL_40660). Alternatively: Pyruvate + CoA + Oxidized flavodoxin <=> Acetyl-CoA + CO2 + Reduced flavodoxin (R10866, EC 1.2.8.1). Catalysed by pyruvate-ferredoxin/flavodoxin oxidoreductase: nifJ-1.
Step 4: Enzyme N6-(dihydrolipoyl)lysine <=> Enzyme N6-(lipoyl)lysine. Enzyme N6-(dihydrolipoyl)lysine + NAD+ <=> Enzyme N6-(lipoyl)lysine + NADH + H+ (R07618, EC 1.8.1.4). Catalysed by dihydrolipoyl dehydrogenase: lpdA, pdhD.

Lipoic acid biosynthesis, plants and bacteria, octanoyl-ACP => dihydrolipoyl-E2/H (module M00881, complete in this genome)
Step 1: Octanoyl-[acp] => [Lipoyl-carrier protein E2]-N6-octanoyl-L-lysine. Octanoyl-[acp] + Lipoyl-carrier protein E2 <=> [Lipoyl-carrier protein E2]-N6-octanoyl-L-lysine + Acyl-carrier protein (R12427, EC 2.3.1.181). Catalysed by lipoyl(octanoyl) transferase: lipB (MHEL_59020).
Step 2: [Lipoyl-carrier protein E2]-N6-octanoyl-L-lysine => Enzyme N6-(dihydrolipoyl)lysine. [Lipoyl-carrier protein E2]-N6-octanoyl-L-lysine + [Fe-S] cluster scaffold protein carrying a [4Fe-4S]2+ cluster + 2 S-Adenosyl-L-methionine + 2 Reduced [2Fe-2S] ferredoxin + 8 H+ <=> Enzyme N6-(dihydrolipoyl)lysine + [Fe-S] cluster scaffold protein + 2 Hydrogen sulfide + 4 Fe2+ + 2 L-Methionine + 2 5'-Deoxyadenosine + 2 Oxidized [2Fe-2S] ferredoxin (R12423, EC 2.8.1.8). Catalysed by lipoyl synthase: lipA (MHEL_59030).
Step 3: From the substrate of step 1: Octanoyl-[acp] => [Glycine cleavage system H]-N6-octanoyl-L-lysine. Octanoyl-[acp] + Glycine cleavage system H <=> [Glycine cleavage system H]-N6-octanoyl-L-lysine + Acyl-carrier protein (R12428, EC 2.3.1.181). Catalysed by lipoyl(octanoyl) transferase: lipB.
Step 4: [Glycine cleavage system H]-N6-octanoyl-L-lysine => Dihydrolipoylprotein. [Glycine cleavage system H]-N6-octanoyl-L-lysine + [Fe-S] cluster scaffold protein carrying a [4Fe-4S]2+ cluster + 2 S-Adenosyl-L-methionine + 2 Reduced [2Fe-2S] ferredoxin + 8 H+ <=> Dihydrolipoylprotein + [Fe-S] cluster scaffold protein + 2 Hydrogen sulfide + 4 Fe2+ + 2 L-Methionine + 2 5'-Deoxyadenosine + 2 Oxidized [2Fe-2S] ferredoxin (R12424, EC 2.8.1.8). Catalysed by lipoyl synthase: lipA.

Glycine cleavage system (module M00621, complete in this genome)
Step 1: Glycine + Lipoylprotein <=> [Protein]-S8-aminomethyldihydrolipoyllysine + CO2 (R03425, EC 1.4.4.2). Catalysed by glycine cleavage system P protein (glycine dehydrogenase): gcvP_1 (MHEL_37880), gcvP_2 (MHEL_53430).
Step 2: [Protein]-S8-aminomethyldihydrolipoyllysine + Tetrahydrofolate <=> Dihydrolipoylprotein + 5,10-Methylenetetrahydrofolate + Ammonia (R04125, EC 2.1.2.10). Catalysed by glycine cleavage system T protein (aminomethyltransferase): gcvT_1 (MHEL_37890), gcvT_2 (MHEL_58960).
Step 3: Dihydrolipoylprotein <=> Lipoylprotein. Dihydrolipoylprotein + NAD+ <=> Lipoylprotein + NADH + H+ (R03815, EC 1.8.1.4). Catalysed by dihydrolipoyl dehydrogenase: lpdA, pdhD.
Step 4: From the substrate of step 2: Glycine + Tetrahydrofolate => Ammonia + 5,10-Methylenetetrahydrofolate. Glycine + Tetrahydrofolate + NAD+ <=> 5,10-Methylenetetrahydrofolate + Ammonia + CO2 + NADH + H+ (R01221, EC 1.4.1.27). Catalysed by glycine cleavage system P protein (glycine dehydrogenase): gcvP_1, gcvP_2; dihydrolipoyl dehydrogenase: lpdA, pdhD; glycine cleavage system T protein (aminomethyltransferase): gcvT_1, gcvT_2; glycine cleavage system H protein: gcvH_1 (MHEL_37900), gcvH_2 (MHEL_53480).

Further reactions
  Links Enzyme N6-(dihydrolipoyl)lysine + 2-Methylpropanoyl-CoA and [Dihydrolipoyllysine-residue (2-methylpropanoyl)transferase] S-(2-methylpropanoyl)dihydrolipoyllysine. 2-Methylpropanoyl-CoA + Enzyme N6-(dihydrolipoyl)lysine <=> CoA + [Dihydrolipoyllysine-residue (2-methylpropanoyl)transferase] S-(2-methylpropanoyl)dihydrolipoyllysine (R02662, EC 2.3.1.168). Catalysed by 2-oxoisovalerate dehydrogenase E2 component (dihydrolipoyl transacylase): MHEL_04030, MHEL_32060.
  Links Enzyme N6-(dihydrolipoyl)lysine + (S)-2-Methylbutanoyl-CoA and [Dihydrolipoyllysine-residue (2-methylpropanoyl)transferase] S-(2-methylbutanoyl)dihydrolipoyllysine. (S)-2-Methylbutanoyl-CoA + Enzyme N6-(dihydrolipoyl)lysine <=> CoA + [Dihydrolipoyllysine-residue (2-methylpropanoyl)transferase] S-(2-methylbutanoyl)dihydrolipoyllysine (R03174, EC 2.3.1.168). Catalysed by 2-oxoisovalerate dehydrogenase E2 component (dihydrolipoyl transacylase): MHEL_04030, MHEL_32060.
  Links Enzyme N6-(dihydrolipoyl)lysine + 3-Methylbutanoyl-CoA and [Dihydrolipoyllysine-residue (2-methylpropanoyl)transferase] S-(3-methylbutanoyl)dihydrolipoyllysine. 3-Methylbutanoyl-CoA + Enzyme N6-(dihydrolipoyl)lysine <=> CoA + [Dihydrolipoyllysine-residue (2-methylpropanoyl)transferase] S-(3-methylbutanoyl)dihydrolipoyllysine (R04097, EC 2.3.1.168). Catalysed by 2-oxoisovalerate dehydrogenase E2 component (dihydrolipoyl transacylase): MHEL_04030, MHEL_32060.
  2-Oxoglutarate + Thiamin diphosphate => 3-Carboxy-1-hydroxypropyl-ThPP. 2-Oxoglutarate + Thiamin diphosphate <=> 3-Carboxy-1-hydroxypropyl-ThPP + CO2 (R00621, EC 1.2.4.2). Catalysed by multifunctional 2-oxoglutarate metabolism enzyme: kgd (MHEL_07980).
  3-Carboxy-1-hydroxypropyl-ThPP + Enzyme N6-(lipoyl)lysine <=> [Dihydrolipoyllysine-residue succinyltransferase] S-succinyldihydrolipoyllysine + Thiamin diphosphate (R03316, EC 1.2.4.2). Catalysed by multifunctional 2-oxoglutarate metabolism enzyme: kgd.
  Links Thiamin diphosphate + 3-Methyl-2-oxobutanoic acid and 2-Methyl-1-hydroxypropyl-ThPP. 3-Methyl-2-oxobutanoic acid + Thiamin diphosphate <=> 2-Methyl-1-hydroxypropyl-ThPP + CO2 (R07599, EC 1.2.4.4). Catalysed by 2-oxoisovalerate dehydrogenase E1 component subunit alpha: MHEL_04050, MHEL_32080; 2-oxoisovalerate dehydrogenase E1 component subunit beta: MHEL_04040, MHEL_32070; 2-oxoisovalerate dehydrogenase E1 component: bkdA (MHEL_37570).
  Links 2-Methyl-1-hydroxypropyl-ThPP + Enzyme N6-(lipoyl)lysine and Thiamin diphosphate + [Dihydrolipoyllysine-residue (2-methylpropanoyl)transferase] S-(2-methylpropanoyl)dihydrolipoyllysine. 2-Methyl-1-hydroxypropyl-ThPP + Enzyme N6-(lipoyl)lysine <=> [Dihydrolipoyllysine-residue (2-methylpropanoyl)transferase] S-(2-methylpropanoyl)dihydrolipoyllysine + Thiamin diphosphate (R07600, EC 1.2.4.4). Catalysed by 2-oxoisovalerate dehydrogenase E1 component subunit alpha: MHEL_04050, MHEL_32080; 2-oxoisovalerate dehydrogenase E1 component subunit beta: MHEL_04040, MHEL_32070; 2-oxoisovalerate dehydrogenase E1 component: bkdA.
  Links Thiamin diphosphate + 4-Methyl-2-oxopentanoate and 3-Methyl-1-hydroxybutyl-ThPP. 4-Methyl-2-oxopentanoate + Thiamin diphosphate <=> 3-Methyl-1-hydroxybutyl-ThPP + CO2 (R07601, EC 1.2.4.4). Catalysed by 2-oxoisovalerate dehydrogenase E1 component subunit alpha: MHEL_04050, MHEL_32080; 2-oxoisovalerate dehydrogenase E1 component subunit beta: MHEL_04040, MHEL_32070; 2-oxoisovalerate dehydrogenase E1 component: bkdA.
  Links 3-Methyl-1-hydroxybutyl-ThPP + Enzyme N6-(lipoyl)lysine and Thiamin diphosphate + [Dihydrolipoyllysine-residue (2-methylpropanoyl)transferase] S-(3-methylbutanoyl)dihydrolipoyllysine. 3-Methyl-1-hydroxybutyl-ThPP + Enzyme N6-(lipoyl)lysine <=> [Dihydrolipoyllysine-residue (2-methylpropanoyl)transferase] S-(3-methylbutanoyl)dihydrolipoyllysine + Thiamin diphosphate (R07602, EC 1.2.4.4). Catalysed by 2-oxoisovalerate dehydrogenase E1 component subunit alpha: MHEL_04050, MHEL_32080; 2-oxoisovalerate dehydrogenase E1 component subunit beta: MHEL_04040, MHEL_32070; 2-oxoisovalerate dehydrogenase E1 component: bkdA.
  Links Thiamin diphosphate + (S)-3-Methyl-2-oxopentanoic acid and 2-Methyl-1-hydroxybutyl-ThPP. (S)-3-Methyl-2-oxopentanoic acid + Thiamin diphosphate <=> 2-Methyl-1-hydroxybutyl-ThPP + CO2 (R07603, EC 1.2.4.4). Catalysed by 2-oxoisovalerate dehydrogenase E1 component subunit alpha: MHEL_04050, MHEL_32080; 2-oxoisovalerate dehydrogenase E1 component subunit beta: MHEL_04040, MHEL_32070; 2-oxoisovalerate dehydrogenase E1 component: bkdA.
  Links 2-Methyl-1-hydroxybutyl-ThPP + Enzyme N6-(lipoyl)lysine and Thiamin diphosphate + [Dihydrolipoyllysine-residue (2-methylpropanoyl)transferase] S-(2-methylbutanoyl)dihydrolipoyllysine. 2-Methyl-1-hydroxybutyl-ThPP + Enzyme N6-(lipoyl)lysine <=> [Dihydrolipoyllysine-residue (2-methylpropanoyl)transferase] S-(2-methylbutanoyl)dihydrolipoyllysine + Thiamin diphosphate (R07604, EC 1.2.4.4). Catalysed by 2-oxoisovalerate dehydrogenase E1 component subunit alpha: MHEL_04050, MHEL_32080; 2-oxoisovalerate dehydrogenase E1 component subunit beta: MHEL_04040, MHEL_32070; 2-oxoisovalerate dehydrogenase E1 component: bkdA.
  [Dihydrolipoyllysine-residue succinyltransferase] S-succinyldihydrolipoyllysine => Succinyl-CoA + Enzyme N6-(dihydrolipoyl)lysine. Succinyl-CoA + Enzyme N6-(dihydrolipoyl)lysine <=> CoA + [Dihydrolipoyllysine-residue succinyltransferase] S-succinyldihydrolipoyllysine (R02570, EC 2.3.1.61). Catalysed by multifunctional 2-oxoglutarate metabolism enzyme: kgd.

Compounds on the reference map, across all species
CO2; Ammonia; Pyruvate; Acetyl-CoA; 2-Oxoglutarate; Glycine; Thiamin diphosphate; Succinyl-CoA; Tetrahydrofolate; 3-Methyl-2-oxobutanoic acid; 5,10-Methylenetetrahydrofolate; 4-Methyl-2-oxopentanoate; 2-Oxoadipate; Glutaryl-CoA; 2-Methylpropanoyl-CoA; (S)-3-Methyl-2-oxopentanoic acid; [Protein]-S8-aminomethyldihydrolipoyllysine; Octanoyl-CoA; Lipoylprotein; Dihydrolipoate; 3-Methylbutanoyl-CoA; Dihydrolipoylprotein; 2-(alpha-Hydroxyethyl)thiamine diphosphate; 3-Carboxy-1-hydroxypropyl-ThPP; Octanoyl-[acp]; [Dihydrolipoyllysine-residue succinyltransferase] S-glutaryldihydrolipoyllysine; Octanoic acid; Enzyme N6-(lipoyl)lysine; Enzyme N6-(dihydrolipoyl)lysine; 3-Methyl-1-hydroxybutyl-ThPP; [Dihydrolipoyllysine-residue (2-methylpropanoyl)transferase] S-(3-methylbutanoyl)dihydrolipoyllysine; 2-Methyl-1-hydroxypropyl-ThPP; [Dihydrolipoyllysine-residue (2-methylpropanoyl)transferase] S-(2-methylpropanoyl)dihydrolipoyllysine; 2-Methyl-1-hydroxybutyl-ThPP; [Dihydrolipoyllysine-residue (2-methylpropanoyl)transferase] S-(2-methylbutanoyl)dihydrolipoyllysine; (S)-2-Methylbutanoyl-CoA; Lipoyl-AMP; (R)-Lipoate; [Dihydrolipoyllysine-residue succinyltransferase] S-succinyldihydrolipoyllysine; [Dihydrolipoyllysine-residue acetyltransferase] S-acetyldihydrolipoyllysine; [Glycine cleavage system H]-N6-octanoyl-L-lysine; [Lipoyl-carrier protein E2]-N6-octanoyl-L-lysine; Dihydrolipoyl-AMP; 4-Carboxy-1-hydroxybutyryl-ThPP

Modules complete in this genome
  Glycine cleavage system (M00621)
  Pyruvate oxidation, pyruvate => acetyl-CoA (M00307)
  Lipoic acid biosynthesis, plants and bacteria, octanoyl-ACP => dihydrolipoyl-E2/H (M00881)

Related pathways
  Citrate cycle (TCA cycle); Fatty acid biosynthesis; Glycine, serine and threonine metabolism; Valine, leucine and isoleucine degradation; Lysine degradation; Pyruvate metabolism
